Pyridoxine 5'-phosphate biosynthesis in Candidatus Methylospira mobilis

Class: Cofactor biosynthesis. Proteins placed by automatic annotation (unreviewed entries).

Sub-pathway: pyridoxine 5'-phosphate from D-erythrose 4-phosphate
Step 3 of 5: phosphoserine transaminase (EC 2.6.1.52). Genes: serC (F6R98_14970, A0A5Q0BIR3), serC (F6R98_15145, A0A5Q0BNY0)
  O-phospho-L-serine + 2-oxoglutarate = 3-phosphooxypyruvate + L-glutamate [RHEA:14329]
  4-(phosphooxy)-L-threonine + 2-oxoglutarate = (R)-3-hydroxy-2-oxo-4-phosphooxybutanoate + L-glutamate [RHEA:16573]
Step 4 of 5: 4-hydroxythreonine-4-phosphate dehydrogenase (EC 1.1.1.262). Genes: pdxA (F6R98_04065, A0A5Q0BEG6)
  4-(phosphooxy)-L-threonine + NAD(+) = 3-amino-2-oxopropyl phosphate + CO2 + NADH [RHEA:32275]
Step 5 of 5: pyridoxine 5'-phosphate synthase (EC 2.6.99.2). Genes: pdxJ (F6R98_09900, A0A5Q0BGA5)
  3-amino-2-oxopropyl phosphate + 1-deoxy-D-xylulose 5-phosphate = pyridoxine 5'-phosphate + phosphate + 2 H2O + H(+) [RHEA:15265]
